# Flagellar assembly - Pectobacterium parmentieri RNS 08-42-1A
KEGG pathway ppar02040
Organism: Pectobacterium parmentieri RNS 08-42-1A (Prokaryotes > Bacteria > Enterobacteria > Pectobacterium)
The steps and any description are KEGG's general ones. This genome's genes are matched to them by orthology.
Class: Cellular Processes > Cell motility

## Genes
* A8F97_09375: flagellar hook-basal body complex protein FliE [K02408]
* A8F97_09380: flagellar M-ring protein FliF [K02409]
* A8F97_09385: flagellar motor switch protein FliG [K02410]
* fliH (A8F97_09390): flagellar assembly protein H [K02411]
* fliI (A8F97_09395): flagellum-specific ATP synthase FliL [K02412; EC 7.4.2.8]
* fliJ (A8F97_09400): flagellar biosynthesis chaperone FliJ [K02413]
* A8F97_09405: flagellar hook-length control protein [K02414]
* fliL (A8F97_09410): flagellar basal body-associated protein FliL [K02415]
* A8F97_09415: flagellar motor switch protein FliM [K02416]
* A8F97_09420: flagellar motor switch protein FliN [K02417]
* A8F97_09425: flagellar biosynthetic protein FliO [K02418]
* A8F97_09430: flagellar biosynthetic protein FliP [K02419]
* fliQ (A8F97_09435): flagellar export apparatus protein FliQ [K02420]
* A8F97_09440: flagellar biosynthetic protein FliR [K02421]
* A8F97_09515: flagellar protein [K03516]
* A8F97_09520: flagellar biosynthesis protein FlhA [K02400]
* A8F97_09525: flagellar biosynthesis protein FlhB [K02401]
* A8F97_09500: flagella basal body P-ring formation protein FlgA [K02386]
* A8F97_09495: flagellar basal-body rod protein FlgB [K02387]
* A8F97_09490: flagellar basal body rod protein FlgC [K02388]
* flgD (A8F97_09485): flagellar basal body rod modification protein [K02389]
* flgE (A8F97_09480): flagellar hook protein FlgE [K02390]
* flgF (A8F97_09475): flagellar biosynthesis protein FlgF [K02391]
* A8F97_09470: flagellar basal-body rod protein FlgG [K02392]
* A8F97_09465: flagellar basal body L-ring protein [K02393]
* flgI (A8F97_09460): flagellar biosynthesis protein FlgA [K02394]
* A8F97_09455: flagellar rod assembly protein/muramidase FlgJ [K02395]
* A8F97_09450: flagellar hook-associated protein FlgK [K02396]
* A8F97_09445: flagellar hook-associated protein 3 [K02397]
* A8F97_09355: flagellin [K02406]
* A8F97_09360: flagellar filament capping protein FliD [K02407]
* A8F97_09365: flagellar export chaperone FliS [K02422]
* A8F97_09370: flagellar biosynthesis protein FliT [K02423]
* A8F97_09570: flagellar motor stator protein MotA [K02556]
* motB (A8F97_09565): flagellar motor protein MotB [K02557]
* A8F97_09505: flagellar biosynthesis anti-sigma factor FlgM [K02398]
* A8F97_09510: flagellar biosynthesis protein FlgN [K02399]
* A8F97_17180: amino acid ABC transporter substrate-binding protein [K02424]
* A8F97_09340: flagellar regulatory protein FliZ [K02425]
* A8F97_15045: RNA polymerase sigma factor RpoD [K03086]
* A8F97_09580: flagellar transcriptional activator FlhD [K02403]
* A8F97_09575: transcriptional regulator FlhC [K02402]
* A8F97_16955: RNA polymerase factor sigma-54 [K03092]
* A8F97_09345: RNA polymerase sigma factor FliA [K02405]
